MapMan bin: Amino acid metabolism > biosynthesis > pyruvate family
Species: Arabidopsis thaliana
Database: MapMan bin assignment (PLAZA 5.0)
Identifier: 4.1.3
Parent bin: Amino acid metabolism > biosynthesis
Child terms with annotated genes: Amino acid metabolism > biosynthesis > pyruvate family > alanine (2); Amino acid metabolism > biosynthesis > pyruvate family > pyruvate-derived amino acids (20)

Amino acid metabolism > biosynthesis > pyruvate family > alanine (2):
ALAAT2, AlaAT1

Amino acid metabolism > biosynthesis > pyruvate family > pyruvate-derived amino acids (20):
- MAML-4 (methylthioalkylmalate synthase-like 4)
- AT3G58610 (ketol-acid reductoisomerase)
- VAT1 (VALINE-TOLERANT 1)
- IPMI1 (isopropylmalate isomerase 1)
- IMD2 (isopropylmalate dehydrogenase 2)
- IPMI2 (isopropylmalate isomerase 2)
- AT1G50110 (D-aminoacid aminotransferase-like PLP-dependent enzymes superfamily protein)
- BCAT7 (D-aminoacid aminotransferase-like PLP-dependent enzymes superfamily protein)
- CSR1 (chlorsulfuron/imidazolinone resistant 1)
- BCAT3 (branched-chain aminotransferase 3)
- IMS1 (2-isopropylmalate synthase 1)
- IIL1 (isopropyl malate isomerase large subunit 1)
- AT3G23940 (dehydratase family)
- BCAT4 (branched-chain aminotransferase4)
- IMD1 (isopropylmalate dehydrogenase 1)
- AT2G31810 (ACT domain-containing small subunit of acetolactate synthase protein)
- BCAT-2 (branched-chain amino acid transaminase 2)
- AT2G43090 (Aconitase/3-isopropylmalate dehydratase protein)
- BCAT-1 (branched-chain amino acid transaminase 1)
- IMD3 (isopropylmalate dehydrogenase 3)
